Organism: Desulforamulus ferrireducens. Proteins placed by automatic annotation (unreviewed entries).

Sub-pathway: menaquinol from 1,4-dihydroxy-2-naphthoate
Step 1 of 2: 1,4-dihydroxy-2-naphthoate polyprenyltransferase (EC 2.5.1.74). Genes: menA (B0537_02885, A0A1S6ITM1), menA (B0537_07315, A0A1S6IVX1)
  an all-trans-polyprenyl diphosphate + 1,4-dihydroxy-2-naphthoate + H(+) = a 2-demethylmenaquinol + CO2 + diphosphate [RHEA:26478]
Step 2 of 2: demethylmenaquinone methyltransferase (EC 2.1.1.163). Genes: menG (B0537_09155, A0A1S6IWT9)
  a 2-demethylmenaquinol + S-adenosyl-L-methionine = a menaquinol + S-adenosyl-L-homocysteine + H(+) [RHEA:42640]

Not placed at a step:
Member: o-succinylbenzoate synthase (EC 4.2.1.113). Genes: menC (B0537_14810, A0A1S6IZP1)
  (1R,6R)-6-hydroxy-2-succinyl-cyclohexa-2,4-diene-1-carboxylate = 2-succinylbenzoate + H2O [RHEA:10196]
Member: chorismate dehydratase (EC 4.2.1.151). Genes: mqnA (B0537_11035, A0A1S6IXT6)
  chorismate = 3-[(1-carboxyvinyl)-oxy]benzoate + H2O [RHEA:40051]

Pathway: menaquinone biosynthesis (quinol/quinone metabolism) in Desulforamulus ferrireducens.
